Glycine, serine, alanine, and threonine metabolism in Moraxella boevrei DSM 14165
Subsystem of EMBL GEMs Moraxella boevrei DSM 14165, a genome-scale metabolic model of Moraxella boevrei DSM 14165. It holds 3 reactions and 3 genes.
The model file names no subsystems; reactions are grouped by the subsystem or pathway that their identifiers have in BiGG, VMH, KEGG or MetaCyc, so a group may be only a fragment of its pathway.

1. HSDx, EC 1.1.1.3
   L-Homoserine + NAD+ ⇌ L-Aspartate 4-semialdehyde + H+ + NADH  (cytosol)
   Genes: WP_019519759.1

2. L-allo-Threonine Aldolase (THRA2i), EC 4.1.2.5
   L-Allo-threonine → Acetaldehyde + Glycine  (cytosol)
   Genes: WP_019518784.1 or WP_019519241.1

3. Threonine aldolase (THRAi), EC 4.1.2.5
   L-Threonine → Acetaldehyde + Glycine  (cytosol)
   Genes: WP_019518784.1 or WP_019519241.1

Genes: WP_019519759.1, WP_019518784.1, WP_019519241.1